One subsystem of EMBL GEMs Nocardiopsis kunsanensis DSM 44524, a genome-scale metabolic model of Nocardiopsis kunsanensis DSM 44524: 3 reactions and 5 genes.
The model file names no subsystems; reactions are grouped by the subsystem or pathway that their identifiers have in BiGG, VMH, KEGG or MetaCyc, so a group may be only a fragment of its pathway.

reaction | equation | compartment | EC | gene rule | PMID
Fatty acid  CoA ligase  hexadecanoate | ATP + Coenzyme A + Hexadecanoate (n-C16:0) -> AMP + Palmitoyl-CoA (n-C16:0CoA) + Diphosphate | cytosol | 6.2.1.3 | WP_017574507.1 or WP_017575474.1 or WP_017576609.1 or WP_017576819.1 or WP_083904673.1 | -
Fatty acid  CoA ligase  hexadecenoate | ATP + Coenzyme A + Hexadecenoate (n-C16:1) -> AMP + Hexadecenoyl-CoA (n-C16:1CoA) + Diphosphate | cytosol | - | WP_017574507.1 or WP_017576609.1 | -
Fatty acid  CoA ligase  octadecenoate | ATP + Coenzyme A + Octadecenoate (n-C18:1) -> AMP + Octadecenoyl-CoA (n-C18:1CoA) + Diphosphate | cytosol | - | WP_017574507.1 or WP_017576609.1 | -

Subsystem: Fatty acid activation